One subsystem of Haecon_GEMv03 (haecon-GEM), a genome-scale metabolic model of Haemonchus contortus: 20 reactions and 15 genes.

- PI pool + UDP-N-acetylglucosamine => H+ + N-acetyl-D-glucosaminylphosphatidylinositol + UDP in the cytosol. MAR08379 (EC 2.4.1.198), encoded by (V3C99_005808 and V3C99_008671 and V3C99_010897) or V3C99_013164.
- H2O + N-acetyl-D-glucosaminylphosphatidylinositol => 6-(alpha-D-glucosaminyl)-1-phosphatidyl-1D-myo-inositol + acetate in the cytosol. MAR08380 (EC 3.5.1.89), encoded by V3C99_005291.
- 6-(alpha-D-glucosaminyl)-1-phosphatidyl-1D-myo-inositol + palmitoyl-CoA => CoA + glucosaminyl-acylphosphatidylinositol in the cytosol. MAR08381 (EC 2.3.-.-), encoded by V3C99_013072.
- PI pool + UDP-N-acetylglucosamine => H+ + N-acetyl-D-glucosaminylphosphatidylinositol + UDP in the endoplasmic reticulum. MAR07185 (EC 2.4.1.198), encoded by (V3C99_005808 and V3C99_008671 and V3C99_010897) or V3C99_013164.
- H2O + N-acetyl-D-glucosaminylphosphatidylinositol => 6-(alpha-D-glucosaminyl)-1-phosphatidyl-1D-myo-inositol + acetate in the endoplasmic reticulum. MAR07186 (EC 3.5.1.89), encoded by V3C99_005291.
- 6-(alpha-D-glucosaminyl)-1-phosphatidyl-1D-myo-inositol + palmitoyl-CoA => CoA + glucosaminyl-acylphosphatidylinositol in the endoplasmic reticulum. MAR07187 (EC 2.3.-.-), encoded by V3C99_013072.
- dolichyl-phosphate-D-mannose + glucosaminyl-acylphosphatidylinositol => dolichyl-phosphate + H+ + mgacpail heparan sulfate in the endoplasmic reticulum. MAR08383 (EC 2.4.1.-), encoded by V3C99_011275.
- dolichyl-phosphate-D-mannose + mgacpail heparan sulfate => dolichyl-phosphate + H+ + m2gacpail heparan sulfate in the endoplasmic reticulum. MAR08384 (EC 2.4.1.-), encoded by V3C99_006206.
- m2gacpail heparan sulfate + PE-LD pool => 1,2-diacylglycerol-LD-PE pool + memgacpail heparan sulfate in the endoplasmic reticulum. MAR08392 (EC 2.7.-.-), encoded by V3C99_006125.
- mgacpail heparan sulfate + PE-LD pool => 1,2-diacylglycerol-LD-PE pool + emgacpail heparan sulfate in the endoplasmic reticulum. MAR08391 (EC 2.7.-.-), encoded by V3C99_006125.
- dolichyl-phosphate-D-mannose + emgacpail heparan sulfate => dolichyl-phosphate + H+ + memgacpail heparan sulfate in the endoplasmic reticulum. MAR08387 (EC 2.4.1.-), encoded by V3C99_006206.
- m3gacpail heparan sulfate + PE-LD pool => 1,2-diacylglycerol-LD-PE pool + m2emgacpail heparan sulfate in the endoplasmic reticulum. MAR08394 (EC 2.7.-.-), encoded by V3C99_006125.
- em3gacpail heparan sulfate + PE-LD pool => 1,2-diacylglycerol-LD-PE pool + em2emgacpail heparan sulfate in the endoplasmic reticulum. MAR08397 (EC 2.7.-.-), encoded by V3C99_006125.
- em2emgacpail heparan sulfate + glycophosphatidylinositol-(GPI)-anchored-protein-precursor => em2emgacpail_prot heparan sulfate + gpi_sig in the endoplasmic reticulum. MAR08402, encoded by V3C99_001329 and V3C99_002506 and V3C99_006324 and V3C99_006331 and V3C99_009664.
- em2emgacpail_prot heparan sulfate + H2O => dem2emgacpail_prot heparan sulfate + H+ + palmitate in the endoplasmic reticulum. MAR08403 (EC 3.1.-.-), encoded by V3C99_013957.
- emem2gacpail heparan sulfate + PE-LD pool => 1,2-diacylglycerol-LD-PE pool + gpi heparan sulfate in the endoplasmic reticulum. MAR08399 (EC 2.7.-.-), encoded by V3C99_006125.
- glycophosphatidylinositol-(GPI)-anchored-protein-precursor + gpi heparan sulfate => gpi_prot heparan sulfate + gpi_sig in the endoplasmic reticulum. MAR08404, encoded by V3C99_001329 and V3C99_002506 and V3C99_006324 and V3C99_006331 and V3C99_009664.
- gpi_prot heparan sulfate + H2O => dgpi_prot heparan sulfate + H+ + palmitate in the endoplasmic reticulum. MAR08405 (EC 3.1.-.-), encoded by V3C99_013957.
- glycophosphatidylinositol-(GPI)-anchored-protein-precursor + m3gacpail heparan sulfate => gpi_sig + m3gacpail_prot heparan sulfate in the endoplasmic reticulum. MAR08406, encoded by V3C99_001329 and V3C99_002506 and V3C99_006324 and V3C99_006331 and V3C99_009664.
- glycophosphatidylinositol-(GPI)-anchored-protein-precursor + mem2emgacpail heparan sulfate => gpi_sig + mem2emgacpail_prot heparan sulfate in the endoplasmic reticulum. MAR08407, encoded by V3C99_001329 and V3C99_002506 and V3C99_006324 and V3C99_006331 and V3C99_009664.

Genes: V3C99_005808, V3C99_008671, V3C99_010897, V3C99_013164, V3C99_005291, V3C99_013072, V3C99_011275, V3C99_006206, V3C99_006125, V3C99_001329, V3C99_002506, V3C99_006324, V3C99_006331, V3C99_009664, V3C99_013957

Subsystem: Glycosylphosphatidylinositol (GPI)-anchor biosynthesis